Organism: Rattus norvegicus (translated from human by orthology)
Evidence: text mining, prediction, high-throughput screens or automatic expansion of pathway diagrams; not curated as such by hand

Text-mined or predicted regulation:
Gata6 (Transcription factor GATA-6) induces transcription of [this gene product] [ARACNe-GTEx, ExTRI, ReMap, DoRothEA confidence C; PMID 16199866]
Transcription factors without a cited paper, each regulates transcription of [this gene product]: A0A8I5ZMQ8, A6IHU9, E2f4, Egr1, Fos, Foxa1, Gata2, Gata3, Hnf4a, Mitf, Tfap2c [PAZAR, DoRothEA confidence D]; A6HB98, Eomes, Nr5a2, Smad3 [ReMap, DoRothEA confidence D]; Ep300 [ENCODE-distal]; Pax5 [ENCODE-proximal]

Target: Lmcd1
Identifier: Q6AYF2